One subsystem of EMBL GEMs Alkaliphilus peptidifermentans DSM 18978, a genome-scale metabolic model of Alkaliphilus peptidifermentans DSM 18978: 84 reactions and 59 genes.
The model file names no subsystems; reactions are grouped by the subsystem or pathway that their identifiers have in BiGG, VMH, KEGG or MetaCyc, so a group may be only a fragment of its pathway.

reaction | equation | compartment | EC | gene rule | PMID
Adenylate kinase | AMP + ATP <=> 2 ADP | cytosol | 2.7.4.3 | WP_091547450.1 | -
Adentylate kinase (GTP) | AMP + GTP <=> ADP + GDP | cytosol | 2.7.4.4 | WP_091547450.1 | -
ATP amine hydrolysis (spontaneous) | ATP + H+ + H2O => ITP + Ammonium | cytosol | 3.5.4.18 | none (spontaneous) | -
Adentylate kinase (ITP) | AMP + ITP <=> ADP + IDP | cytosol | - | WP_091547450.1 | -
Nucleoside-triphosphatase (ITP) | H2O + ITP => H+ + IDP + Phosphate | cytosol | 3.6.1.5 | WP_091544484.1 | -
Nucleoside triphosphate pyrophosphorylase (itp) | H2O + ITP => H+ + IMP + Diphosphate | cytosol | 3.6.1.8 | WP_091538886.1 | -
5'-nucleotidase (IMP) | H2O + IMP => Inosine + Phosphate | cytosol | 3.1.3.5 | WP_091545499.1 or WP_091546305.1 | -
Purine-nucleoside phosphorylase (Inosine) | Inosine + Phosphate <=> Hypoxanthine + Alpha-D-Ribose 1-phosphate | cytosol | 2.4.2.15 | WP_091545938.1 or WP_091545940.1 | -
Hypoxanthine dehydrogenase | H2O + Hypoxanthine + Nicotinamide adenine dinucleotide => H+ + Nicotinamide adenine dinucleotide - reduced + Xanthine | cytosol | 1.17.1.4 | WP_091545349.1 or WP_091546088.1 or WP_091546861.1 or WP_091546941.1 or (WP_091543479.1 and WP_091543484.1 and WP_091546858.1) or (WP_091543484.1 and WP_091545347.1 and WP_091545349.1) or (WP_091546856.1 and WP_091546858.1 and WP_091546880.1) or (WP_091546858.1 and WP_091546861.1 and WP_091546880.1) | -
Purine-nucleoside phosphorylase (Xanthosine) | Phosphate + Xanthosine <=> Alpha-D-Ribose 1-phosphate + Xanthine | cytosol | 2.4.2.1 | WP_091545938.1 | -
Purine-nucleoside phosphorylase (Adenosine) | Adenosine + Phosphate <=> Adenine + Alpha-D-Ribose 1-phosphate | cytosol | 2.4.2.1 | WP_091542040.1 or WP_091545938.1 or WP_091545940.1 | -
Adenine deaminase | Adenine + H+ + H2O => Hypoxanthine + Ammonium | cytosol | 3.5.4.2 | WP_091546877.1 | -
Hypoxanthine phosphoribosyltransferase (Hypoxanthine) | Hypoxanthine + 5-Phospho-alpha-D-ribose 1-diphosphate => IMP + Diphosphate | cytosol | 2.4.2.8 | WP_091539417.1 or WP_091545698.1 | -
Purine-nucleoside phosphorylase (Deoxyinosine) | Deoxyinosine + Phosphate <=> 2-Deoxy-D-ribose 1-phosphate + Hypoxanthine | cytosol | 2.4.2.4 | WP_091545938.1 | -
Deoxyuridine phosphorylase | Deoxyuridine + Phosphate <=> 2-Deoxy-D-ribose 1-phosphate + Uracil | cytosol | 2.4.2.4 | WP_091542040.1 or WP_091545938.1 or WP_091545942.1 | -
Purine-nucleoside phosphorylase (Deoxyadenosine) | Deoxyadenosine + Phosphate <=> 2-Deoxy-D-ribose 1-phosphate + Adenine | cytosol | 2.4.2.1 | WP_091542040.1 or WP_091545938.1 or WP_091545940.1 | -
Purine-nucleoside phosphorylase (Deoxyguanosine) | Deoxyguanosine + Phosphate <=> 2-Deoxy-D-ribose 1-phosphate + Guanine | cytosol | 2.4.2.4 | WP_091545938.1 or WP_091545940.1 | -
Thymidine phosphorylase | Phosphate + Thymidine <=> 2-Deoxy-D-ribose 1-phosphate + Thymine | cytosol | 2.4.2.4 | WP_091545942.1 | -
Guanine phosphoribosyltransferase | Guanine + 5-Phospho-alpha-D-ribose 1-diphosphate => GMP + Diphosphate | cytosol | 2.4.2.8 | WP_091538911.1 or WP_091539417.1 or WP_091545698.1 or WP_091547236.1 | -
Guanylate kinase (GMP:ATP) | ATP + GMP <=> ADP + GDP | cytosol | 2.7.4.8 | WP_091544509.1 | -
5'-nucleotidase (GMP) | GMP + H2O => Guanosine + Phosphate | cytosol | 3.1.3.5 | WP_091545499.1 or WP_091546305.1 | -
Purine-nucleoside phosphorylase (Guanosine) | Guanosine + Phosphate <=> Guanine + Alpha-D-Ribose 1-phosphate | cytosol | 2.4.2.15 | WP_091545938.1 or WP_091545940.1 | -
Pyrimidine-nucleoside phosphorylase (uracil) | Phosphate + Uridine <=> Alpha-D-Ribose 1-phosphate + Uracil | cytosol | 2.4.2.3 | WP_091545942.1 | -
Uracil phosphoribosyltransferase | 5-Phospho-alpha-D-ribose 1-diphosphate + Uracil => Diphosphate + UMP | cytosol | 2.4.2.9 | WP_091544524.1 or WP_091547499.1 | -
5'-nucleotidase (UMP) | H2O + UMP => Phosphate + Uridine | cytosol | 3.1.3.5 | WP_091543337.1 or WP_091545499.1 or WP_091546305.1 | -
Uridine kinase  ATPUridine | ATP + Uridine => ADP + H+ + UMP | cytosol | 2.7.1.48 | WP_091545571.1 or WP_091545828.1 | -
UMP kinase | ATP + UMP <=> ADP + UDP | cytosol | 2.7.4.4 | WP_091540409.1 or WP_091546286.1 | -
Uridine kinase (GTP:Uridine) | GTP + Uridine => GDP + H+ + UMP | cytosol | 2.7.1.48 | WP_091545571.1 or WP_091545828.1 | -
Adenine phosphoribosyltransferase | Adenine + 5-Phospho-alpha-D-ribose 1-diphosphate => AMP + Diphosphate | cytosol | 2.4.2.8 | WP_091538911.1 or WP_091547236.1 | -
Xanthine dehydrogenase | H2O + Nicotinamide adenine dinucleotide + Xanthine => H+ + Nicotinamide adenine dinucleotide - reduced + Urate | cytosol | 1.17.1.4 | WP_091545349.1 or WP_091546088.1 or WP_091546861.1 or WP_091546941.1 or (WP_091543479.1 and WP_091543484.1 and WP_091546858.1) or (WP_091543484.1 and WP_091545347.1 and WP_091545349.1) or (WP_091546856.1 and WP_091546858.1 and WP_091546880.1) or (WP_091546858.1 and WP_091546861.1 and WP_091546880.1) | -
Xanthine phosphoribosyltransferase | 5-Phospho-alpha-D-ribose 1-diphosphate + Xanthine => Diphosphate + Xanthosine 5'-phosphate | cytosol | 2.4.2.8 | WP_091547625.1 | -
5'-nucleotidase (XMP) | H2O + Xanthosine 5'-phosphate => Phosphate + Xanthosine | cytosol | 3.1.3.5 | WP_091545499.1 or WP_091546305.1 | -
CMP nucleosidase | CMP + H2O => Cytosine + Alpha-D-Ribose 5-phosphate | cytosol | 3.2.2.10 | - | -
Cytidylate kinase (CMP) | ATP + CMP <=> ADP + CDP | cytosol | 2.7.4.25 | WP_091546286.1 | -
Pyruvate kinase(4) | CDP + H+ + Phosphoenolpyruvate => CTP + Pyruvate | cytosol | 2.7.1.40 | - | -
Nucleoside-triphosphatase (CTP) | CTP + H2O => CDP + H+ + Phosphate | cytosol | 3.6.1.5 | WP_091544484.1 | -
Ribonucleoside-diphosphate reductase (CDP) | CDP + Reduced thioredoxin => DCDP + H2O + Oxidized thioredoxin | cytosol | 1.17.4.1 | WP_091545479.1 | -
Cytidylate kinase (dCMP) | ATP + DCMP <=> ADP + DCDP | cytosol | 2.7.4.25 | WP_091546286.1 | -
Nucleoside triphosphate pyrophosphorylase (ctp) | CTP + H2O => CMP + H+ + Diphosphate | cytosol | 3.6.1.8 | WP_091538886.1 or WP_091540253.1 or WP_091547730.1 | -
Ribonucleoside triphosphate reductase  CTP | CTP + Reduced thioredoxin => DCTP + H2O + Oxidized thioredoxin | cytosol | 1.17.4.2 | WP_091543250.1 | -
DCTP deaminase | DCTP + H+ + H2O => DUTP + Ammonium | cytosol | 3.5.4.13 | WP_091545835.1 | -
DUTP diphosphatase | DUTP + H2O => DUMP + H+ + Diphosphate | cytosol | 3.6.1.23 | WP_091542561.1 | -
5'-nucleotidase (dUMP) | DUMP + H2O => Deoxyuridine + Phosphate | cytosol | 3.1.3.89 | WP_091543337.1 or WP_091545499.1 or WP_091546305.1 | -
Deoxyuridine kinase (ATP:Deoxyuridine) | ATP + Deoxyuridine => ADP + DUMP + H+ | cytosol | 2.7.1.21 | WP_091538553.1 | -
Thymidylate synthase | DUMP + 5,10-Methylenetetrahydrofolate => 7,8-Dihydrofolate + DTMP | cytosol | 2.1.1.45 | WP_091547553.1 | -
DTMP kinase | ATP + DTMP <=> ADP + DTDP | cytosol | 2.7.4.9 | WP_091539226.1 | -
Nucleoside-diphosphate kinase (ATP:dTDP) | ATP + DTDP <=> ADP + DTTP | cytosol | 2.7.4.6 | - | -
Nucleoside triphosphate pyrophosphorylase (dttp) | DTTP + H2O => DTMP + H+ + Diphosphate | cytosol | 3.6.1.19 | WP_091538886.1 or WP_091542561.1 | -
5'-nucleotidase (dTMP) | DTMP + H2O => Phosphate + Thymidine | cytosol | 3.1.3.89 | WP_091543337.1 or WP_091545499.1 or WP_091546305.1 | -
Thymidine kinase (ATP:thymidine) | ATP + Thymidine => ADP + DTMP + H+ | cytosol | 2.7.1.21 | WP_091538553.1 | -
Uridylate kinase (dUMP) | ATP + DUMP <=> ADP + DUDP | cytosol | 2.7.4.9 | WP_091539226.1 or WP_091540409.1 or WP_091546286.1 | -
Nucleoside triphosphate pyrophosphorylase (dctp) | DCTP + H2O => DCMP + H+ + Diphosphate | cytosol | 3.6.1.65 | WP_091538886.1 or WP_091540253.1 or WP_091542561.1 or WP_091547730.1 | -
5'-nucleotidase (dCMP) | DCMP + H2O => Deoxycytidine + Phosphate | cytosol | 3.1.3.89 | WP_091545499.1 or WP_091546305.1 | -
Deoxycytidine deaminase | Deoxycytidine + H+ + H2O => Deoxyuridine + Ammonium | cytosol | 3.5.4.5 | WP_091539636.1 | -
Diguanylate cyclase | 2 GTP => 2 Diphosphate + Cyclic diguanosine monophosphate | cytosol | - | WP_091538670.1 or WP_091540087.1 or WP_091540820.1 or WP_091540932.1 or WP_091541351.1 or WP_091542348.1 or WP_091542362.1 or WP_091543329.1 or WP_091543842.1 or WP_091545167.1 or WP_091545295.1 or WP_091547475.1 | -
Linear diguanylate phosphodiesterase | H2O + 5-Phosphoguanylyl(3->5)guanosine => 2 GMP + H+ | cytosol | - | - | -
Nicotinate-nucleotide adenylyltransferase | ATP + H+ + Nicotinate D-ribonucleotide <=> Deamino-NAD+ + Diphosphate | cytosol | 2.7.7.18 | WP_091544354.1 | -
5'-nucleotidase (CMP) | CMP + H2O => Cytidine + Phosphate | cytosol | 3.1.3.91 | WP_091545499.1 or WP_091546305.1 | -
Cytidine deaminase | Cytidine + H+ + H2O => Ammonium + Uridine | cytosol | 3.5.4.5 | WP_091539636.1 | -
ATP:cytidine 5'-phosphotransferase | ATP + Cytidine => ADP + CMP + H+ | cytosol | 2.7.1.48 | WP_091545828.1 | -
Cytidine kinase (GTP) | Cytidine + GTP => CMP + GDP + H+ | cytosol | 2.7.1.48 | WP_091545571.1 or WP_091545828.1 | -
5'-nucleotidase (AMP) | AMP + H2O => Adenosine + Phosphate | cytosol | 3.1.3.5 | WP_091545499.1 or WP_091546305.1 | -
Adenosine kinase | Adenosine + ATP => ADP + AMP + H+ | cytosol | 2.7.1.74 | WP_091547450.1 | -
Nucleoside-triphosphatase (GTP) | GTP + H2O => GDP + H+ + Phosphate | cytosol | 3.6.5.6 | WP_091544484.1 | -
Nucleoside triphosphate pyrophosphorylase (gtp) | GTP + H2O => GMP + H+ + Diphosphate | cytosol | 3.6.1.8 | WP_091538886.1 or WP_091540253.1 or WP_091547672.1 | -
Nucleoside triphosphate pyrophosphorylase (atp) | ATP + H2O => AMP + H+ + Diphosphate | cytosol | 3.6.1.8 | WP_091538886.1 | -
Nucleoside triphosphate pyrophosphorylase (utp) | H2O + UTP => H+ + Diphosphate + UMP | cytosol | 3.6.1.8 | WP_091538886.1 | -
Ribonucleoside-diphosphate reductase (ADP) | ADP + Reduced thioredoxin => DADP + H2O + Oxidized thioredoxin | cytosol | 1.17.4.1 | WP_091545479.1 | -
Deoxyadenylate kinase | ATP + DAMP <=> ADP + DADP | cytosol | 2.7.4.3 | WP_091538980.1 or WP_091547450.1 | -
Ribonucleoside-diphosphate reductase (GDP) | GDP + Reduced thioredoxin => DGDP + H2O + Oxidized thioredoxin | cytosol | 1.17.4.1 | WP_091545479.1 | -
Deoxyguanylate kinase (dGMP:ATP) | ATP + DGMP <=> ADP + DGDP | cytosol | 2.7.4.8 | WP_091544509.1 | -
Ribonucleoside-diphosphate reductase (UDP) | Reduced thioredoxin + UDP => DUDP + H2O + Oxidized thioredoxin | cytosol | 1.17.4.1 | WP_091545479.1 | -
Ribonucleoside-diphosphate reductase (UDP) (glutaredoxin) | Glutaredoxin (reduced) + UDP => DUDP + Glutaredoxin (oxidized) + H2O | cytosol | - | - | -
Ribonucleoside triphosphate reductase  ATP | ATP + Reduced thioredoxin => DATP + H2O + Oxidized thioredoxin | cytosol | 1.17.4.2 | WP_091543250.1 | -
DATP amine hydrolysis (spontaneous) | DATP + H+ + H2O => DITP + Ammonium | cytosol | - | none (spontaneous) | -
Nucleoside triphosphate pyrophosphorylase (ditp) | DITP + H2O => DIMP + H+ + Diphosphate | cytosol | 3.6.1.66 | WP_091538886.1 | -
5'-nucleotidase (dIMP) | DIMP + H2O => Deoxyinosine + Phosphate | cytosol | - | - | -
Nucleoside triphosphate pyrophosphorylase (datp) | DATP + H2O => DAMP + H+ + Diphosphate | cytosol | 3.6.1.19 | WP_091538886.1 | -
5'-nucleotidase (dAMP) | DAMP + H2O => Deoxyadenosine + Phosphate | cytosol | 3.1.3.89 | WP_091545499.1 or WP_091546305.1 | -
Ribonucleoside triphosphate reductase  GTP | GTP + Reduced thioredoxin => DGTP + H2O + Oxidized thioredoxin | cytosol | 1.17.4.2 | WP_091543250.1 | -
Nucleoside triphosphate pyrophosphorylase (dgtp) | DGTP + H2O => DGMP + H+ + Diphosphate | cytosol | 3.6.1.19 | WP_091538886.1 or WP_091540253.1 or WP_091547672.1 | -
5'-nucleotidase (dGMP) | DGMP + H2O => Deoxyguanosine + Phosphate | cytosol | 3.1.3.89 | WP_091545499.1 or WP_091546305.1 | -
Nucleoside triphosphate tripolyhydrolase | DGTP + H2O => Deoxyguanosine + Inorganic triphosphate | cytosol | 3.1.5.1 | WP_091539551.1 | -
Ribonucleoside triphosphate reductase  UTP | Reduced thioredoxin + UTP => DUTP + H2O + Oxidized thioredoxin | cytosol | 1.17.4.2 | WP_091543250.1 | -

Genes: WP_091546877.1, WP_091547450.1, WP_091538911.1, WP_091547236.1, WP_091539636.1, WP_091545828.1, WP_091545571.1, WP_091546286.1, WP_091538980.1, WP_091545835.1, WP_091544509.1, WP_091538670.1, WP_091540087.1, WP_091540820.1, WP_091540932.1, WP_091541351.1, WP_091542348.1, WP_091542362.1, WP_091543329.1, WP_091543842.1, WP_091545167.1, WP_091545295.1, WP_091547475.1, WP_091539226.1, WP_091538553.1, WP_091542040.1, WP_091545938.1, WP_091545942.1, WP_091542561.1, WP_091539417.1, WP_091545698.1, WP_091545349.1, WP_091546088.1, WP_091546861.1, WP_091546941.1, WP_091543479.1, WP_091543484.1, WP_091546858.1, WP_091545347.1, WP_091546856.1, WP_091546880.1, WP_091544354.1, WP_091543337.1, WP_091545499.1, WP_091546305.1, WP_091544484.1, WP_091538886.1, WP_091540253.1, WP_091547672.1, WP_091547730.1, WP_091539551.1, WP_091545940.1, WP_091545479.1, WP_091543250.1, WP_091547553.1, WP_091540409.1, WP_091544524.1, WP_091547499.1, WP_091547625.1

Subsystem: Nucleotide Salvage Pathway